Propanoate degradation in Catenulispora acidiphila DSM 44928

Class: Organic acid metabolism. Proteins placed by automatic annotation (unreviewed entries).

Member: aconitate hydratase (EC 4.2.1.3). Genes: Caci_1786 (C7QCZ7)
  citrate = D-threo-isocitrate [RHEA:10336]
Member: 3-isopropylmalate dehydratase (EC 4.2.1.33). Genes: leuC (Caci_8049, C7QH22)
  (2R,3S)-3-isopropylmalate = (2S)-2-isopropylmalate [RHEA:32287]
